# Coenzyme metabolism > pyridoxalphosphate biosynthesis > pyridoxal 5'-phosphate synthase complex

Organism: Amborella trichopoda
Source: MapMan bin assignment (PLAZA 5.0)

Coenzyme metabolism > pyridoxalphosphate biosynthesis > pyridoxal 5'-phosphate synthase complex > synthase component (1):
- ATR0049G065

Coenzyme metabolism > pyridoxalphosphate biosynthesis > pyridoxal 5'-phosphate synthase complex > glutaminase component (1):
- ATR0115G033

Identifier: 7.7.1
Parent bin: Coenzyme metabolism > pyridoxalphosphate biosynthesis
Child terms with annotated genes: Coenzyme metabolism > pyridoxalphosphate biosynthesis > pyridoxal 5'-phosphate synthase complex > synthase component (1); Coenzyme metabolism > pyridoxalphosphate biosynthesis > pyridoxal 5'-phosphate synthase complex > glutaminase component (1)
